Selenoamino acid metabolism in Lactobacillus buchneri CD034
Subsystem of AGORA2 Lactobacillus buchneri CD034, a genome-scale metabolic model of Lactobacillus buchneri CD034, version 2.01. It holds 4 reactions and 6 genes.
Reactions are grouped by the subsystem they have in other AGORA2 strains.

reaction | equation | compartment | EC | gene rule | PMID
HMR_7137: Cystathionine Gamma-Lyase | H2O + selenomethionine <=> 2-Oxobutanoate + Methaneselenol + Ammonium | cytoplasm | 4.4.1.1 | 1071400.3.2198.peg | -
SEAHCYSHYD: Se-Adenosylselenohomocysteine Hydrolase | H2O + Se-Adenosylselenohomocysteine => Adenosine + Selenohomocysteine | cytoplasm | 3.3.1.1 | LBUCD034_RS10995 or KE627_RS00710 [WP_013728080.1] | -
SELNPS: Selenophosphate Synthase | ATP + H2O + Selenide => AMP + phosphate + Selenophosphate | cytoplasm | 2.7.9.3 | WP_014939830.1 | -
SELCYSS: selenocysteine synthase | Selenophosphate + L-Seryl-tRNA(Sec) => H+ + phosphate + L-Selenocysteinyl-tRNA(Sec) | cytoplasm | 2.9.1.1 | WP_044502651.1 or LBUCD034_RS07030 | -

Genes: 1071400.3.2198.peg, LBUCD034_RS10995, KE627_RS00710, WP_044502651.1, LBUCD034_RS07030, WP_014939830.1